# Chromatin organisation > nucleosome remodeling > SWR1 chromatin remodeling complex > SWR1/NuA4-complexes shared module > recruitment factor component SWC4

Organism: Cardamine hirsuta
Source: MapMan bin assignment (PLAZA 5.0)

Genes assigned to this bin (1):
- CARHR142600

Identifier: 12.4.4.7.3
Parent bin: Chromatin organisation > nucleosome remodeling > SWR1 chromatin remodeling complex > SWR1/NuA4-complexes shared module
